Organism: Glycine max
Source: MapMan bin assignment (MapMan store resource 533)

Genes assigned to this bin (2):
- LOC100786533 (eukaryotic translation initiation factor 3 subunit L)
- LOC100804691 (eukaryotic translation initiation factor 3 subunit L)

MapMan bin: Protein biosynthesis > translation initiation > Pre-Initiation Complex (PIC) module > eIF3 mRNA-to-PIC binding complex > component eIF3l
Identifier: 17.3.1.3.12
Parent bin: Protein biosynthesis > translation initiation > Pre-Initiation Complex (PIC) module > eIF3 mRNA-to-PIC binding complex
